Organism: Paraglaciecola hydrolytica. Proteins placed by automatic annotation (unreviewed entries).

Sub-pathway: isocitrate from oxaloacetate
Step 1 of 2: citrate synthase (unknown stereospecificity) (EC 2.3.3.16); citrate (Si)-synthase (EC 2.3.3.1). Genes: gltA (AX660_04210, A0A136A5Z9)
  oxaloacetate + acetyl-CoA + H2O = citrate + CoA + H(+) [RHEA:16845]
Step 1 of 2: citrate synthase (unknown stereospecificity) (EC 2.3.3.16); citrate (Si)-synthase (EC 2.3.3.1); 2-methylcitrate synthase (EC 2.3.3.5). Genes: AX660_12795 (A0A136A1K7)
  oxaloacetate + acetyl-CoA + H2O = citrate + CoA + H(+) [RHEA:16845]
  propanoyl-CoA + oxaloacetate + H2O = (2S,3S)-2-methylcitrate + CoA + H(+) [RHEA:23780]
Step 2 of 2: aconitate hydratase (EC 4.2.1.3). Genes: acnA (AX660_16735, A0A135ZYJ3)
  citrate = D-threo-isocitrate [RHEA:10336]
Step 2 of 2: aconitate hydratase (EC 4.2.1.3); 2-methylisocitrate dehydratase (EC 4.2.1.99). Genes: AX660_21880 (A0A148KM67)
  citrate = D-threo-isocitrate [RHEA:10336]
  (2S,3R)-3-hydroxybutane-1,2,3-tricarboxylate = 2-methyl-cis-aconitate + H2O [RHEA:17941]

Sub-pathway: succinate from succinyl-CoA (ligase route)
Step 1 of 1: succinate--CoA ligase (ADP-forming) (EC 6.2.1.5); succinate--CoA ligase (GDP-forming) (EC 6.2.1.4). Genes: sucC (AX660_04245, A0A136A5Y8), sucD (AX660_04250, A0A136A5Z3)
  succinate + ATP + CoA = succinyl-CoA + ADP + phosphate [RHEA:17661]
  GTP + succinate + CoA = succinyl-CoA + GDP + phosphate [RHEA:22120]

Sub-pathway: fumarate from succinate (eukaryal route)
Step 1 of 1: succinate dehydrogenase (EC 1.3.5.1). Genes: sdhA (AX660_04225, A0A136A5X4)
  a quinone + succinate = fumarate + a quinol [RHEA:40523]

Not placed at a step:
Other members. Genes: sdhD (AX660_04220, A0A136A5Y3)

Pathway: tricarboxylic acid cycle (carbohydrate metabolism) in Paraglaciecola hydrolytica.
